Pathway: Folate biosynthesis - Mixta hanseatica
KEGG pathway mhan00790
Organism: Mixta hanseatica (Prokaryotes > Bacteria > Enterobacteria > Mixta)
Projected from a reference pathway through KEGG orthologs, so not all of it need apply to this organism.
Class: Metabolism > Metabolism of cofactors and vitamins

## Tetrahydrofolate biosynthesis, GTP => THF (module M00126, complete in this genome)
1) GTP => Formamidopyrimidine nucleoside triphosphate. GTP + H2O <=> Formamidopyrimidine nucleoside triphosphate (R00428, EC 3.5.4.16). Catalysed by GTP cyclohydrolase IA: folE (K6958_13460).
2) Formamidopyrimidine nucleoside triphosphate => 2,5-Diaminopyrimidine nucleoside triphosphate. Formamidopyrimidine nucleoside triphosphate + H2O <=> 2,5-Diaminopyrimidine nucleoside triphosphate + Formate (R05046, EC 3.5.4.16). Catalysed by GTP cyclohydrolase IA: folE.
3) 2,5-Diaminopyrimidine nucleoside triphosphate <=> 2,5-Diamino-6-(5'-triphosphoryl-3',4'-trihydroxy-2'-oxopentyl)-amino-4-oxopyrimidine (R05048, EC 3.5.4.16). Catalysed by GTP cyclohydrolase IA: folE.
4) 2,5-Diamino-6-(5'-triphosphoryl-3',4'-trihydroxy-2'-oxopentyl)-amino-4-oxopyrimidine => 7,8-Dihydroneopterin 3'-triphosphate. 7,8-Dihydroneopterin 3'-triphosphate + H2O <=> 2,5-Diamino-6-(5'-triphosphoryl-3',4'-trihydroxy-2'-oxopentyl)-amino-4-oxopyrimidine (R04639, EC 3.5.4.16). Catalysed by GTP cyclohydrolase IA: folE.
5) 7,8-Dihydroneopterin 3'-triphosphate => Dihydroneopterin phosphate. 7,8-Dihydroneopterin 3'-triphosphate + H2O <=> Dihydroneopterin phosphate + Diphosphate (R04638, EC 3.6.1.67). Catalysed by dihydroneopterin triphosphate diphosphatase: nudB (K6958_12025).
6) Dihydroneopterin phosphate => 7,8-Dihydroneopterin. Reaction R04621. No gene is listed for this step.
Alternative to steps 5-6: 7,8-Dihydroneopterin 3'-triphosphate => 7,8-Dihydroneopterin. 7,8-Dihydroneopterin 3'-triphosphate + 3 H2O <=> 7,8-Dihydroneopterin + 3 Orthophosphate (R04620, EC 3.1.3.1). Catalysed by alkaline phosphatase: phoA (K6958_12255).
7) 7,8-Dihydroneopterin => 6-(Hydroxymethyl)-7,8-dihydropterin. 7,8-Dihydroneopterin <=> Glycolaldehyde + 6-(Hydroxymethyl)-7,8-dihydropterin (R03504, EC 4.1.2.25). Catalysed by 7,8-dihydroneopterin aldolase/epimerase/oxygenase: folB (K6958_17475).
8) 6-(Hydroxymethyl)-7,8-dihydropterin => 6-Hydroxymethyl-7,8-dihydropterin diphosphate. ATP + 6-(Hydroxymethyl)-7,8-dihydropterin <=> AMP + 6-Hydroxymethyl-7,8-dihydropterin diphosphate (R03503, EC 2.7.6.3). Catalysed by 2-amino-4-hydroxy-6-hydroxymethyldihydropteridine diphosphokinase: folK (K6958_04265).
9) From the product of step 7: 6-(Hydroxymethyl)-7,8-dihydropterin => Dihydropteroate. 6-(Hydroxymethyl)-7,8-dihydropterin + 4-Aminobenzoate <=> Dihydropteroate + H2O (R03066, EC 2.5.1.15). Catalysed by dihydropteroate synthase: folP (K6958_02630).
10) From the product of step 8: 6-Hydroxymethyl-7,8-dihydropterin diphosphate => Dihydropteroate. 6-Hydroxymethyl-7,8-dihydropterin diphosphate + 4-Aminobenzoate <=> Diphosphate + Dihydropteroate (R03067, EC 2.5.1.15). Catalysed by dihydropteroate synthase: folP.
11) Dihydropteroate => Dihydrofolate. ATP + Dihydropteroate + L-Glutamate <=> ADP + Orthophosphate + Dihydrofolate (R02237, EC 6.3.2.12, 6.3.2.17). Catalysed by dihydrofolate synthase / folylpolyglutamate synthase: folC (K6958_14125).
12) Dihydrofolate <=> Tetrahydrofolate. Tetrahydrofolate + NAD+ <=> Dihydrofolate + NADH + H+ (R00936, EC 1.5.1.3). Catalysed by dihydrofolate reductase: folA (K6958_03775). Alternatively: Tetrahydrofolate + NADP+ <=> Dihydrofolate + NADPH + H+ (R00939, EC 1.5.1.3). Catalysed by dihydrofolate reductase: folA.

## PreQ1 biosynthesis, GTP => 7-Aminomethyl-7-deazaguanine (module M00988, complete in this genome)
1) GTP => Formamidopyrimidine nucleoside triphosphate. Reaction R00428 (folE), as in step 1 of module M00126.
2) Formamidopyrimidine nucleoside triphosphate => 2,5-Diaminopyrimidine nucleoside triphosphate. Reaction R05046 (folE), as in step 2 of module M00126.
3) 2,5-Diaminopyrimidine nucleoside triphosphate => 2,5-Diamino-6-(5'-triphosphoryl-3',4'-trihydroxy-2'-oxopentyl)-amino-4-oxopyrimidine. Reaction R05048 (folE), as in step 3 of module M00126.
4) 2,5-Diamino-6-(5'-triphosphoryl-3',4'-trihydroxy-2'-oxopentyl)-amino-4-oxopyrimidine => 7,8-Dihydroneopterin 3'-triphosphate. Reaction R04639 (folE), as in step 4 of module M00126.
5) 7,8-Dihydroneopterin 3'-triphosphate => 6-Carboxy-5,6,7,8-tetrahydropterin. 7,8-Dihydroneopterin 3'-triphosphate + H2O <=> 6-Carboxy-5,6,7,8-tetrahydropterin + Acetaldehyde + Triphosphate (R09959, EC 4.1.2.50). Catalysed by 6-pyruvoyltetrahydropterin/6-carboxytetrahydropterin synthase: queD (K6958_16345).
6) 6-Carboxy-5,6,7,8-tetrahydropterin => 7-Carboxy-7-carbaguanine. 6-Carboxy-5,6,7,8-tetrahydropterin <=> 7-Carboxy-7-carbaguanine + Ammonia (R10002, EC 4.3.99.3). Catalysed by 7-carboxy-7-deazaguanine synthase: queE (K6958_16355).
7) 7-Carboxy-7-carbaguanine => 7-Cyano-7-carbaguanine. 2 ATP + Ammonia + 7-Carboxy-7-carbaguanine <=> 2 AMP + 2 Diphosphate + 7-Cyano-7-carbaguanine (R09978, EC 6.3.4.20). Catalysed by 7-cyano-7-deazaguanine synthase: queC (K6958_05965).
8) 7-Cyano-7-carbaguanine => 7-Aminomethyl-7-carbaguanine. 7-Aminomethyl-7-carbaguanine + 2 NADP+ <=> 7-Cyano-7-carbaguanine + 2 NADPH + 2 H+ (R07605, EC 1.7.1.13). Catalysed by 7-cyano-7-deazaguanine reductase: queF (K6958_16455).

## Molybdenum cofactor biosynthesis, GTP => molybdenum cofactor (module M00880, complete in this genome)
1) GTP => (8S)-3',8-Cyclo-7,8-dihydroguanosine 5'-triphosphate. GTP + S-Adenosyl-L-methionine + Reduced acceptor <=> (8S)-3',8-Cyclo-7,8-dihydroguanosine 5'-triphosphate + 5'-Deoxyadenosine + L-Methionine + Acceptor (R09394, EC 4.1.99.22). Catalysed by GTP 3',8-cyclase: moaA (K6958_07125).
2) (8S)-3',8-Cyclo-7,8-dihydroguanosine 5'-triphosphate => Precursor Z. (8S)-3',8-Cyclo-7,8-dihydroguanosine 5'-triphosphate + H2O <=> Precursor Z + Diphosphate (R11372, EC 4.6.1.17). Catalysed by cyclic pyranopterin monophosphate synthase: moaC (K6958_07135).
3) Precursor Z => Molybdopterin. Precursor Z + 2 Thiocarboxy-[sulfur-carrier protein] <=> Molybdopterin + 2 Sulfur-carrier protein (R09395, EC 2.8.1.12). Catalysed by molybdopterin synthase catalytic subunit: moaE (K6958_07145).
4) Molybdopterin => Adenylated molybdopterin. ATP + Molybdopterin <=> Diphosphate + Adenylated molybdopterin (R09726, EC 2.7.7.75). Catalysed by molybdopterin adenylyltransferase: moaB (K6958_07130); molybdopterin adenylyltransferase: mog (K6958_03675).
5) Adenylated molybdopterin => Molybdoenzyme molybdenum cofactor. Adenylated molybdopterin + Molybdate <=> Molybdoenzyme molybdenum cofactor + AMP + H2O (R09735, EC 2.10.1.1). Catalysed by molybdopterin molybdotransferase: moeA (K6958_07470).

## Further reactions
GTP => 2,5-Diamino-6-(5-phospho-D-ribosylamino)pyrimidin-4(3H)-one. GTP + 4 H2O <=> Formate + 2,5-Diamino-6-(5-phospho-D-ribosylamino)pyrimidin-4(3H)-one + 2 Orthophosphate (R00425, EC 3.5.4.25). Catalysed by GTP cyclohydrolase II: ribA (K6958_11170).
7,8-Dihydroneopterin 3'-triphosphate => 6-Pyruvoyltetrahydropterin. 7,8-Dihydroneopterin 3'-triphosphate <=> 6-Pyruvoyltetrahydropterin + Triphosphate (R04286, EC 4.2.3.12). Catalysed by 6-pyruvoyltetrahydropterin/6-carboxytetrahydropterin synthase: queD.
7,8-Dihydroneopterin => 7,8-Dihydroxanthopterin. 7,8-Dihydroneopterin + Oxygen <=> 7,8-Dihydroxanthopterin + Formate + Glycolaldehyde (R11037, EC 1.13.11.81). Catalysed by 7,8-dihydroneopterin aldolase/epimerase/oxygenase: folB.
7,8-Dihydroneopterin <=> 7,8-Dihydromonapterin (R11073, EC 5.1.99.8). Catalysed by 7,8-dihydroneopterin aldolase/epimerase/oxygenase: folB.
Dihydrofolate <=> Folate. Dihydrofolate + NAD+ <=> Folate + NADH + H+ (R02235, EC 1.5.1.3). Catalysed by dihydrofolate reductase: folA.
Folate => Tetrahydrofolate. Tetrahydrofolate + 2 NAD+ <=> Folate + 2 NADH + 2 H+ (R00937, EC 1.5.1.3). Catalysed by dihydrofolate reductase: folA.
Tetrahydrofolate <=> THF-L-glutamate. ATP + Tetrahydrofolate + L-Glutamate <=> ADP + Orthophosphate + THF-L-glutamate (R00942, EC 6.3.2.17). Catalysed by dihydrofolate synthase / folylpolyglutamate synthase: folC.
Folate => Tetrahydrofolate. Tetrahydrofolate + 2 NADP+ <=> Folate + 2 NADPH + 2 H+ (R00940, EC 1.5.1.3). Catalysed by dihydrofolate reductase: folA.
Dihydrofolate <=> Folate. Dihydrofolate + NADP+ <=> Folate + NADPH + H+ (R02236, EC 1.5.1.3). Catalysed by dihydrofolate reductase: folA.
7,8-Dihydrobiopterin => Tetrahydrobiopterin. Tetrahydrobiopterin + NADP+ <=> 7,8-Dihydrobiopterin + NADPH + H+ (R11765, EC 1.5.1.3). Catalysed by dihydrofolate reductase: folA.
Molybdoenzyme molybdenum cofactor => Guanylyl molybdenum cofactor. Molybdoenzyme molybdenum cofactor + GTP <=> Guanylyl molybdenum cofactor + Diphosphate (R11581, EC 2.7.7.77). Catalysed by molybdenum cofactor guanylyltransferase: mobA (K6958_20010).
Molybdoenzyme molybdenum cofactor => Cytidylyl molybdenum cofactor. Molybdoenzyme molybdenum cofactor + CTP <=> Cytidylyl molybdenum cofactor + Diphosphate (R11582, EC 2.7.7.76). Catalysed by molybdenum cofactor cytidylyltransferase: K6958_05335, K6958_09410.
Chorismate => 4-Amino-4-deoxychorismate. Chorismate + L-Glutamine <=> 4-Amino-4-deoxychorismate + L-Glutamate (R01716, EC 2.6.1.85). Catalysed by para-aminobenzoate synthetase component II: K6958_01800; para-aminobenzoate synthetase component I: pabB (K6958_11625).
4-Amino-4-deoxychorismate => 4-Aminobenzoate. 4-Amino-4-deoxychorismate <=> 4-Aminobenzoate + Pyruvate (R05553, EC 4.1.3.38). Catalysed by 4-amino-4-deoxychorismate lyase: pabC (K6958_08610).
THF-polyglutamate <=> THF-polyglutamate. ATP + THF-polyglutamate(n) + L-Glutamate <=> ADP + Orthophosphate + THF-polyglutamate(n+1) (R04241, EC 6.3.2.17). Catalysed by dihydrofolate synthase / folylpolyglutamate synthase: folC.

## Compounds on the reference map, across all species
GTP; Tetrahydrofolate; 5-Phospho-alpha-D-ribose 1-diphosphate; 4-Hydroxybenzoate; Chorismate; Glycolaldehyde; Dihydrobiopterin; Tetrahydrobiopterin; Dihydrofolate; Folate; 4-Aminobenzoate; Sepiapterin; Dihydropteroate; 5,6,7,8-Tetrahydromethanopterin; 6-(Hydroxymethyl)-7,8-dihydropterin; 2,5-Diamino-6-(5-phospho-D-ribosylamino)pyrimidin-4(3H)-one; Pyrimidodiazepine; 7,8-Dihydrobiopterin; THF-polyglutamate; 6-Pyruvoyltetrahydropterin; 6-Lactoyl-5,6,7,8-tetrahydropterin; 6-Hydroxymethyl-7,8-dihydropterin diphosphate; 7,8-Dihydroneopterin; 7,8-Dihydroneopterin 3'-triphosphate; Formamidopyrimidine nucleoside triphosphate; 2,5-Diaminopyrimidine nucleoside triphosphate; Molybdopterin; Dihydroneopterin phosphate; Neopterin; 7,8-Dihydromethanopterin; 2,5-Diamino-6-(5'-triphosphoryl-3',4'-trihydroxy-2'-oxopentyl)-amino-4-oxopyrimidine; Biopterin; THF-L-glutamate; 4-Amino-4-deoxychorismate; 4a-Hydroxytetrahydrobiopterin; 7-Cyano-7-carbaguanine; 7-Aminomethyl-7-carbaguanine; Molybdoenzyme molybdenum cofactor; Precursor Z; Tetrahydrosarcinapterin; Adenylated molybdopterin; Guanylyl molybdenum cofactor; 6-Carboxy-5,6,7,8-tetrahydropterin; 7-Carboxy-7-carbaguanine; L-threo-Tetrahydrobiopterin; 4-(beta-D-Ribofuranosyl)aniline 5'-phosphate; N-[(7,8-Dihydropterin-6-yl)methyl]-4-(beta-D-ribofuranosyl)aniline 5'-phosphate; 7,8-Dihydroneopterin 2'-phosphate; 7,8-Dihydroneopterin 2',3'-cyclic phosphate; 5,6,7,8-Tetrahydromonapterin; 7,8-Dihydromonapterin; 7,8-Dihydroxanthopterin; 7,8-Dihydromonapterin 3'-triphosphate; 4-(beta-D-Ribofuranosyl)phenol 5'-phosphate; (8S)-3',8-Cyclo-7,8-dihydroguanosine 5'-triphosphate; Cytidylyl molybdenum cofactor; Thio-molybdenum cofactor; 6-(1'-Hydroxy-2'-oxopropyl)-tetrahydropterin

## Modules complete in this genome
Tetrahydrofolate biosynthesis, GTP => THF (M00126)
Molybdenum cofactor biosynthesis, GTP => molybdenum cofactor (M00880)
PreQ1 biosynthesis, GTP => 7-Aminomethyl-7-deazaguanine (M00988)

## Related pathways
Purine metabolism; Benzoate degradation; Phenylalanine, tyrosine and tryptophan biosynthesis; One carbon pool by folate; Methane metabolism
